Cagra.3745s0024 targets
Capsella grandiflora, PlantRegMap

Method: promoter scan with the factor's binding motif, no further support

Genes with the motif in their promoter (97):
Cagra.0450s0003, Cagra.1671s0373, Cagra.6286s0001, Cagra.1702s0003, Cagra.5961s0001, Cagra.7487s0003, Cagra.4093s0006, Cagra.0450s0004, Cagra.1752s0001, Cagra.3519s0020, Cagra.29555s0001, Cagra.0244s0008, Cagra.1398s0005, Cagra.0926s0070, Cagra.2848s0049, Cagra.4395s0015, Cagra.1194s0050, Cagra.30124s0001, Cagra.0926s0069, Cagra.12798s0001, Cagra.0567s0002, Cagra.4701s0010, Cagra.1194s0011, Cagra.4137s0031, Cagra.10427s0031,
Cagra.0551s0038, Cagra.2097s0025, Cagra.2795s0002, Cagra.0342s0024, Cagra.0567s0013, Cagra.0799s0110, Cagra.0094s0020, Cagra.0216s0033, Cagra.0342s0054, Cagra.0301s0019, Cagra.1085s0027, Cagra.1062s0061, Cagra.1268s0055, Cagra.3527s0073, Cagra.3364s0013, Cagra.0926s0012, Cagra.1671s0059, Cagra.6034s0002, Cagra.5641s0017, Cagra.1504s0053, Cagra.0860s0023, Cagra.11916s0001, Cagra.16391s0002, Cagra.0860s0024, Cagra.0769s0012,
Cagra.0846s0024, Cagra.0629s0010, Cagra.0133s0038, Cagra.0133s0039, Cagra.2342s0001, Cagra.0050s0108, Cagra.14988s0001, Cagra.5118s0042, Cagra.4961s0005, Cagra.4622s0010, Cagra.4093s0027, Cagra.10514s0002, Cagra.1268s0031, Cagra.0380s0006, Cagra.0542s0033, Cagra.7526s0015, Cagra.15650s0001, Cagra.1504s0054, Cagra.4395s0012, Cagra.0448s0047, Cagra.13574s0001, Cagra.2954s0002, Cagra.2007s0014, Cagra.5641s0018, Cagra.16741s0001,
Cagra.0650s0002, Cagra.6704s0008, Cagra.4701s0011, Cagra.9729s0001, Cagra.0897s0075, Cagra.0182s0003, Cagra.2104s0037, Cagra.1361s0044, Cagra.1268s0048, Cagra.1249s0004, Cagra.5588s0018, Cagra.0062s0042, Cagra.0683s0009, Cagra.23565s0004, Cagra.6034s0001, Cagra.6845s0018, Cagra.2625s0011, Cagra.0876s0042, Cagra.7053s0010, Cagra.1642s0079, Cagra.10514s0001, Cagra.0380s0005
